D-ribose degradation in Muntiacus muntjak

Class: Carbohydrate metabolism. Proteins placed by automatic annotation (unreviewed entries).

Sub-pathway: D-ribose 5-phosphate from beta-D-ribopyranose
Step 2 of 2: ribokinase (EC 2.7.1.15). Genes: RBKS (FD754_006424, A0A5N3WN81)
  D-ribose + ATP = D-ribose 5-phosphate + ADP + H(+) [RHEA:13697]
